AGORA2 Streptococcus pneumoniae 70585: Squalene and cholesterol synthesis
Organism: Streptococcus pneumoniae 70585
5 reactions and 5 genes.

1. Hydroxymethylglutaryl CoA synthase, EC 2.3.3.10
   CoA + H+ + Hydroxymethylglutaryl-CoA <=> Acetoacetyl-CoA + Acetyl-CoA + H2O  (cytosol)
   Genes: SP70585_RS08770

2. Mevalonate Kinase (ATP) Cytosol
   ATP + (R)-mevalonate => (R)-5-phosphonatomevalonate(3-) + ADP + H+  (cytosol)
   Genes: SP70585_RS02220

3. Phosphomevalonate Kinase, Cytosol
   (R)-5-phosphonatomevalonate(3-) + ATP => (R)-5-Diphosphomevalonate + ADP  (cytosol)
   Genes: SP70585_RS02230

4. Diphosphomevalonate Decarboxylase, Cytosol
   (R)-5-Diphosphomevalonate + ATP => ADP + CO2 + Isopentenyl diphosphate + phosphate  (cytosol)
   Genes: SP70585_RS02225

5. Isopentenyl-Diphosphate D-Isomerase, EC 5.3.3.2
   Isopentenyl diphosphate <=> Dimethylallyl diphosphate  (cytosol)
   Genes: SP70585_RS02235